3,8-divinyl-chlorophyllide a biosynthesis III (aerobic, light independent) in Pleurocladia lacustris
Subsystem of phaeogem Pleurocladia lacustris, a genome-scale metabolic model of Pleurocladia lacustris. It holds 5 reactions and 14 genes.

1. Uroporphyrinogen-III carboxy-lyase (UROGENDECARBOX-RXN)
   uroporphyrinogen-III + 4 H+ -> coproporphyrinogen III + 4 CO2  (cytosol)
   Genes: (P_lacustris_contig117_1301_1) or (P_lacustris_contig117_1303_1) or (P_lacustris_contig1_33_1) or (P_lacustris_contig234_7007_1)

2. Coproporphyrinogen:oxygen oxidoreductase(decarboxylating) (RXN0-1461)
   coproporphyrinogen III + dioxygen + 2 H+ -> protoporphyrinogen IX + 2 CO2 + 2 H2O  (cytosol)
   Genes: (P_lacustris_contig208_6042_1) or (P_lacustris_contig2259_6720_1) or (P_lacustris_contig1969_5565_1)

3. Protoporphyrinogen-IX:oxygen oxidoreductase (PROTOPORGENOXI-RXN)
   protoporphyrinogen IX + 3 dioxygen -> protoporphyrin IX + 3 hydrogen peroxide  (cytosol)
   Genes: P_lacustris_contig847_14987_1

4. Mg-protoporphyrin IX magnesium-lyase (RXN1F-20)
   ATP + protoporphyrin IX + Mg2+ + H2O -> 3 H+ + Mg-protoporphyrin + phosphate + ADP  (cytosol)
   Genes: (P_lacustris_contig116_1222_1 and P_lacustris_contig116_1223_1) or (P_lacustris_contig171_4479_1) or (P_lacustris_contig258_7748_1) or (P_lacustris_contig116_1223_1) or (P_lacustris_contig231_6919_1)

5. S-adenosyl-L-methionine:magnesium-protoporphyrin-IX (RXN-MG-PROTOPORPHYRIN-METHYLESTER-SYN)
   S-adenosyl-L-methionine + Mg-protoporphyrin -> S-adenosyl-L-homocysteine + magnesium-protoporphyrin IX 13-monomethyl ester  (cytosol)
   Genes: P_lacustris_contig1083_703_1